Riboflavin biosynthesis in Caldicellulosiruptor changbaiensis

Class: Cofactor biosynthesis. Proteins placed by automatic annotation (unreviewed entries).

Sub-pathway: 2-hydroxy-3-oxobutyl phosphate from D-ribulose 5-phosphate
Step 1 of 1: 3,4-dihydroxy-2-butanone-4-phosphate synthase (EC 4.1.99.12); GTP cyclohydrolase II (EC 3.5.4.25). Genes: ribB (ELD05_10905, A0A3T0D7K0)
  D-ribulose 5-phosphate = (2S)-2-hydroxy-3-oxobutyl phosphate + formate + H(+) [RHEA:18457]
  GTP + 4 H2O = 2,5-diamino-6-hydroxy-4-(5-phosphoribosylamino)-pyrimidine + formate + 2 phosphate + 3 H(+) [RHEA:23704]

Sub-pathway: 5-amino-6-(D-ribitylamino)uracil from GTP
Step 2 of 4: diaminohydroxyphosphoribosylaminopyrimidine deaminase (EC 3.5.4.26); 5-amino-6-(5-phosphoribosylamino)uracil reductase (EC 1.1.1.193). Genes: ribD (ELD05_10895, A0A3T0D7Y7)
  2,5-diamino-6-hydroxy-4-(5-phosphoribosylamino)-pyrimidine + H2O + H(+) = 5-amino-6-(5-phospho-D-ribosylamino)uracil + NH4(+) [RHEA:21868]
  5-amino-6-(5-phospho-D-ribitylamino)uracil + NADP(+) = 5-amino-6-(5-phospho-D-ribosylamino)uracil + NADPH + H(+) [RHEA:17845]

Sub-pathway: riboflavin from 2-hydroxy-3-oxobutyl phosphate and 5-amino-6-(D-ribitylamino)uracil
Step 1 of 2: 6,7-dimethyl-8-ribityllumazine synthase (EC 2.5.1.78). Genes: ribH (ELD05_10910, A0A3T0D7H7)
  (2S)-2-hydroxy-3-oxobutyl phosphate + 5-amino-6-(D-ribitylamino)uracil = 6,7-dimethyl-8-(1-D-ribityl)lumazine + phosphate + 2 H2O + H(+) [RHEA:26152]
